Pathway: Citrate cycle (TCA cycle) - Lactiplantibacillus argentoratensis
KEGG pathway larg00020
Organism: Lactiplantibacillus argentoratensis (Prokaryotes > Bacteria > Bacilli > Lactiplantibacillus)
Genes are placed on KEGG's reference pathway by orthology. The organism may not use every step.
Class: Metabolism > Carbohydrate metabolism

The citrate cycle (TCA cycle, Krebs cycle) is an important aerobic pathway for the final steps of the oxidation of carbohydrates and fatty acids. The cycle starts with acetyl-CoA, the activated form of acetate, derived from glycolysis and pyruvate oxidation for carbohydrates and from beta oxidation of fatty acids. The two-carbon acetyl group in acetyl-CoA is transferred to the four-carbon compound of oxaloacetate to form the six-carbon compound of citrate. In a series of reactions two carbons in citrate are oxidized to CO2 and the reaction pathway supplies NADH for use in the oxidative phosphorylation and other metabolic processes. The pathway also supplies important precursor metabolites including 2-oxoglutarate. At the end of the cycle the remaining four-carbon part is transformed back to oxaloacetate. According to the genome sequence data, many organisms seem to lack genes for the full cycle, but contain genes for specific segments.

Pyruvate oxidation, pyruvate => acetyl-CoA (module M00307, complete in this genome):
(1) Pyruvate + Thiamin diphosphate => 2-(alpha-Hydroxyethyl)thiamine diphosphate. Pyruvate + Thiamin diphosphate <=> 2-(alpha-Hydroxyethyl)thiamine diphosphate + CO2 (R00014, EC 1.2.4.1). Catalysed by pyruvate dehydrogenase E1 component subunit alpha: pdhA (LPA65_08600); pyruvate dehydrogenase E1 component subunit beta: LPA65_08595.
(2) 2-(alpha-Hydroxyethyl)thiamine diphosphate + Enzyme N6-(lipoyl)lysine <=> [Dihydrolipoyllysine-residue acetyltransferase] S-acetyldihydrolipoyllysine + Thiamin diphosphate (R03270, EC 1.2.4.1). Catalysed by pyruvate dehydrogenase E1 component subunit alpha: pdhA; pyruvate dehydrogenase E1 component subunit beta: LPA65_08595.
(3) [Dihydrolipoyllysine-residue acetyltransferase] S-acetyldihydrolipoyllysine <=> Acetyl-CoA + Enzyme N6-(dihydrolipoyl)lysine. Acetyl-CoA + Enzyme N6-(dihydrolipoyl)lysine <=> CoA + [Dihydrolipoyllysine-residue acetyltransferase] S-acetyldihydrolipoyllysine (R02569, EC 2.3.1.12). Catalysed by pyruvate dehydrogenase E2 component (dihydrolipoyllysine-residue acetyltransferase): LPA65_08590.
- Alternative to steps 1-3: Pyruvate => Acetyl-CoA. Pyruvate + CoA + NAD+ <=> Acetyl-CoA + CO2 + NADH + H+ (R00209, EC 1.2.1.104). Catalysed by pyruvate dehydrogenase E1 component subunit alpha: pdhA; pyruvate dehydrogenase E1 component subunit beta: LPA65_08595; dihydrolipoyl dehydrogenase: lpdA (LPA65_08585); pyruvate dehydrogenase E2 component (dihydrolipoyllysine-residue acetyltransferase): LPA65_08590.
(4) Enzyme N6-(dihydrolipoyl)lysine <=> Enzyme N6-(lipoyl)lysine. Enzyme N6-(dihydrolipoyl)lysine + NAD+ <=> Enzyme N6-(lipoyl)lysine + NADH + H+ (R07618, EC 1.8.1.4). Catalysed by dihydrolipoyl dehydrogenase: lpdA.

Further reactions:
- Fumarate <=> (S)-Malate. (S)-Malate <=> Fumarate + H2O (R01082, EC 4.2.1.2). Catalysed by fumarate hydratase, class II: LPA65_04495.
- Oxaloacetate => Phosphoenolpyruvate. ATP + Oxaloacetate <=> ADP + Phosphoenolpyruvate + CO2 (R00341, EC 4.1.1.49). Catalysed by phosphoenolpyruvate carboxykinase (ATP): LPA65_14610.
- Pyruvate => Oxaloacetate. ATP + Pyruvate + HCO3- <=> ADP + Orthophosphate + Oxaloacetate (R00344, EC 6.4.1.1). Catalysed by pyruvate carboxylase: LPA65_08535.

Modules complete in this genome:
- Pyruvate oxidation, pyruvate => acetyl-CoA (M00307)
